Multi-process regulation > calcium-dependent signalling > CBL-CIPK calcium sensor and kinase complex > calcium sensor (CBL)
Fragaria vesca, MapMan bin assignment (PLAZA 5.0)

Identifier: 27.7.6.1
Parent bin: Multi-process regulation > calcium-dependent signalling > CBL-CIPK calcium sensor and kinase complex

Genes assigned to this bin (7):
- FvH4_2g32000
- FvH4_3g42250
- FvH4_5g04810
- FvH4_5g04840
- FvH4_5g20510
- FvH4_6g33150
- FvH4_7g31620
